Organism: Rhodosalinus sediminis. Proteins placed by automatic annotation (unreviewed entries).

Sub-pathway: XMP from IMP
Step 1 of 1: IMP dehydrogenase (EC 1.1.1.205). Genes: guaB (DRV84_12660, A0A3D9BND1)
  IMP + NAD(+) + H2O = XMP + NADH + H(+) [RHEA:11708]

Pathway: XMP biosynthesis via de novo pathway (purine metabolism) in Rhodosalinus sediminis.
